# Purine metabolism - Planococcus donghaensis
KEGG pathway pdg00230
Organism: Planococcus donghaensis (Prokaryotes > Bacteria > Bacilli > Planococcus)
The steps and any description are KEGG's general ones. This genome's genes are matched to them by orthology.
Class: Metabolism > Nucleotide metabolism

## De novo purine biosynthesis, PRPP + glutamine => IMP (module M00048, complete in this genome)
Step 1: 5-Phospho-alpha-D-ribose 1-diphosphate + L-Glutamine => 5-Phosphoribosylamine. 5-Phosphoribosylamine + Diphosphate + L-Glutamate <=> L-Glutamine + 5-Phospho-alpha-D-ribose 1-diphosphate + H2O (R01072, EC 2.4.2.14). Catalysed by amidophosphoribosyltransferase: BCM40_11940.
Step 2: 5-Phosphoribosylamine => 5'-Phosphoribosylglycinamide. ATP + 5-Phosphoribosylamine + Glycine <=> ADP + Orthophosphate + 5'-Phosphoribosylglycinamide (R04144, EC 6.3.4.13). Catalysed by phosphoribosylamine---glycine ligase: BCM40_11920.
Step 3: 5'-Phosphoribosylglycinamide => 5'-Phosphoribosyl-N-formylglycinamide. 10-Formyltetrahydrofolate + 5'-Phosphoribosylglycinamide <=> Tetrahydrofolate + 5'-Phosphoribosyl-N-formylglycinamide (R04325, EC 2.1.2.2). Catalysed by phosphoribosylglycinamide formyltransferase 1: BCM40_11930.
Step 4: 5'-Phosphoribosyl-N-formylglycinamide => 2-(Formamido)-N1-(5'-phosphoribosyl)acetamidine. ATP + 5'-Phosphoribosyl-N-formylglycinamide + L-Glutamine + H2O <=> ADP + Orthophosphate + 2-(Formamido)-N1-(5'-phosphoribosyl)acetamidine + L-Glutamate (R04463, EC 6.3.5.3). Catalysed by phosphoribosylformylglycinamidine synthase subunit PurS: BCM40_11955; phosphoribosylformylglycinamidine synthase subunit PurQ / glutaminase: BCM40_11950; phosphoribosylformylglycinamidine synthase subunit PurL: BCM40_11945.
Step 5: 2-(Formamido)-N1-(5'-phosphoribosyl)acetamidine => Aminoimidazole ribotide. ATP + 2-(Formamido)-N1-(5'-phosphoribosyl)acetamidine <=> ADP + Orthophosphate + Aminoimidazole ribotide (R04208, EC 6.3.3.1). Catalysed by phosphoribosylformylglycinamidine cyclo-ligase: BCM40_11935.
Step 6: Aminoimidazole ribotide => 5-Carboxyamino-1-(5-phospho-D-ribosyl)imidazole. ATP + Aminoimidazole ribotide + HCO3- <=> ADP + Orthophosphate + 5-Carboxyamino-1-(5-phospho-D-ribosyl)imidazole (R07404, EC 6.3.4.18). Catalysed by 5-(carboxyamino)imidazole ribonucleotide synthase: BCM40_11970.
Step 7: 5-Carboxyamino-1-(5-phospho-D-ribosyl)imidazole <=> 1-(5-Phospho-D-ribosyl)-5-amino-4-imidazolecarboxylate (R07405, EC 5.4.99.18). Catalysed by 5-(carboxyamino)imidazole ribonucleotide mutase: BCM40_11975.
Step 8: 1-(5-Phospho-D-ribosyl)-5-amino-4-imidazolecarboxylate <=> 1-(5'-Phosphoribosyl)-5-amino-4-(N-succinocarboxamide)-imidazole. ATP + 1-(5-Phospho-D-ribosyl)-5-amino-4-imidazolecarboxylate + L-Aspartate <=> ADP + Orthophosphate + 1-(5'-Phosphoribosyl)-5-amino-4-(N-succinocarboxamide)-imidazole (R04591, EC 6.3.2.6). Catalysed by phosphoribosylaminoimidazole-succinocarboxamide synthase: BCM40_11960.
Step 9: 1-(5'-Phosphoribosyl)-5-amino-4-(N-succinocarboxamide)-imidazole <=> 1-(5'-Phosphoribosyl)-5-amino-4-imidazolecarboxamide. 1-(5'-Phosphoribosyl)-5-amino-4-(N-succinocarboxamide)-imidazole <=> Fumarate + 1-(5'-Phosphoribosyl)-5-amino-4-imidazolecarboxamide (R04559, EC 4.3.2.2). Catalysed by adenylosuccinate lyase: BCM40_11965.
Step 10: 1-(5'-Phosphoribosyl)-5-amino-4-imidazolecarboxamide => 1-(5'-Phosphoribosyl)-5-formamido-4-imidazolecarboxamide. 10-Formyltetrahydrofolate + 1-(5'-Phosphoribosyl)-5-amino-4-imidazolecarboxamide <=> Tetrahydrofolate + 1-(5'-Phosphoribosyl)-5-formamido-4-imidazolecarboxamide (R04560, EC 2.1.2.3). Catalysed by phosphoribosylaminoimidazolecarboxamide formyltransferase / IMP cyclohydrolase: BCM40_11925.
Step 11: 1-(5'-Phosphoribosyl)-5-formamido-4-imidazolecarboxamide <=> IMP. IMP + H2O <=> 1-(5'-Phosphoribosyl)-5-formamido-4-imidazolecarboxamide (R01127, EC 3.5.4.10). Catalysed by phosphoribosylaminoimidazolecarboxamide formyltransferase / IMP cyclohydrolase: BCM40_11925.

## Guanine ribonucleotide biosynthesis, IMP => GDP,GTP (module M00050, complete in this genome)
Step 1: IMP => Xanthosine 5'-phosphate. IMP + NAD+ + H2O <=> Xanthosine 5'-phosphate + NADH + H+ (R01130, EC 1.1.1.205). Catalysed by IMP dehydrogenase: BCM40_00055, BCM40_16085.
Step 2: Xanthosine 5'-phosphate => GMP. ATP + Xanthosine 5'-phosphate + Ammonia <=> AMP + Diphosphate + GMP (R01230, EC 6.3.5.2). Catalysed by GMP synthase (glutamine-hydrolysing): BCM40_12010. Alternatively: ATP + Xanthosine 5'-phosphate + L-Glutamine + H2O <=> AMP + Diphosphate + GMP + L-Glutamate (R01231, EC 6.3.5.2). Catalysed by GMP synthase (glutamine-hydrolysing): BCM40_12010.
Step 3: GMP <=> GDP. ATP + GMP <=> ADP + GDP (R00332, EC 2.7.4.8). Catalysed by guanylate kinase: BCM40_05520.
Step 4: GDP <=> GTP. ATP + GDP <=> ADP + GTP (R00330, EC 2.7.4.6). Catalysed by nucleoside-diphosphate kinase: BCM40_06305.

## Adenine ribonucleotide biosynthesis, IMP => ADP,ATP (module M00049, complete in this genome)
Step 1: IMP => N6-(1,2-Dicarboxyethyl)-AMP. GTP + IMP + L-Aspartate <=> GDP + Orthophosphate + N6-(1,2-Dicarboxyethyl)-AMP (R01135, EC 6.3.4.4). Catalysed by adenylosuccinate synthase: BCM40_00220.
Step 2: N6-(1,2-Dicarboxyethyl)-AMP => AMP. N6-(1,2-Dicarboxyethyl)-AMP <=> Fumarate + AMP (R01083, EC 4.3.2.2). Catalysed by adenylosuccinate lyase: BCM40_11965.
Step 3: AMP <=> ADP. ATP + AMP <=> 2 ADP (R00127, EC 2.7.4.3). Catalysed by adenylate kinase: BCM40_15365.
Step 4: ADP <=> ATP. ATP + NDP <=> ADP + Nucleoside triphosphate (R00331, EC 2.7.4.6). Catalysed by nucleoside-diphosphate kinase: BCM40_06305.

## Deoxyribonucleotide biosynthesis, ADP/GDP/CDP/UDP => dATP/dGTP/dCTP/dUTP (module M00053, complete in this genome)
Step 1: ADP => dADP. dADP + Thioredoxin disulfide + H2O <=> Thioredoxin + ADP (R02017, EC 1.17.4.1). Catalysed by ribonucleoside-diphosphate reductase alpha chain: BCM40_00755, BCM40_08820; ribonucleoside-diphosphate reductase beta chain: BCM40_00760.
Step 2: dADP <=> dATP. ATP + dADP <=> ADP + dATP (R01137, EC 2.7.4.6). Catalysed by nucleoside-diphosphate kinase: BCM40_06305.
Step 3: New starting compound: GDP => dGDP. dGDP + Thioredoxin disulfide + H2O <=> GDP + Thioredoxin (R02019, EC 1.17.4.1). Catalysed by ribonucleoside-diphosphate reductase alpha chain: BCM40_00755, BCM40_08820; ribonucleoside-diphosphate reductase beta chain: BCM40_00760.
Step 4: dGDP <=> dGTP. ATP + dGDP <=> ADP + dGTP (R01857, EC 2.7.4.6). Catalysed by nucleoside-diphosphate kinase: BCM40_06305.
Step 5: New starting compound: CDP => dCDP. dCDP + Thioredoxin disulfide + H2O <=> Thioredoxin + CDP (R02024, EC 1.17.4.1). Catalysed by ribonucleoside-diphosphate reductase alpha chain: BCM40_00755, BCM40_08820; ribonucleoside-diphosphate reductase beta chain: BCM40_00760.
Step 6: dCDP => dCTP. ATP + dCDP <=> ADP + dCTP (R02326, EC 2.7.4.6). Catalysed by nucleoside-diphosphate kinase: BCM40_06305.
Step 7: New starting compound: UDP => dUDP. dUDP + Thioredoxin disulfide + H2O <=> Thioredoxin + UDP (R02018, EC 1.17.4.1). Catalysed by ribonucleoside-diphosphate reductase alpha chain: BCM40_00755, BCM40_08820; ribonucleoside-diphosphate reductase beta chain: BCM40_00760.
Step 8: dUDP => dUTP. ATP + dUDP <=> ADP + dUTP (R02331, EC 2.7.4.6). Catalysed by nucleoside-diphosphate kinase: BCM40_06305.

## Further reactions
Adenosine => Inosine. Adenosine + H2O <=> Inosine + Ammonia (R01560, EC 3.5.4.4). Catalysed by purine-nucleoside/S-methyl-5'-thioadenosine phosphorylase / adenosine deaminase: BCM40_07500.
Inosine <=> Hypoxanthine. Inosine + Orthophosphate <=> Hypoxanthine + alpha-D-Ribose 1-phosphate (R01863, EC 2.4.2.1). Catalysed by purine-nucleoside phosphorylase: BCM40_07155; purine-nucleoside/S-methyl-5'-thioadenosine phosphorylase / adenosine deaminase: BCM40_07500.
Guanosine <=> Guanine. Guanosine + Orthophosphate <=> Guanine + alpha-D-Ribose 1-phosphate (R02147, EC 2.4.2.1). Catalysed by purine-nucleoside phosphorylase: BCM40_07155; purine-nucleoside/S-methyl-5'-thioadenosine phosphorylase / adenosine deaminase: BCM40_07500.
D-Ribose 5-phosphate => 5-Phospho-alpha-D-ribose 1-diphosphate. ATP + D-Ribose 5-phosphate <=> AMP + 5-Phospho-alpha-D-ribose 1-diphosphate (R01049, EC 2.7.6.1). Catalysed by ribose-phosphate pyrophosphokinase: BCM40_01080, BCM40_15875.
1-(5'-Phosphoribosyl)-5-amino-4-imidazolecarboxamide <=> 5-Amino-4-imidazolecarboxyamide. 1-(5'-Phosphoribosyl)-5-amino-4-imidazolecarboxamide + Diphosphate <=> 5-Amino-4-imidazolecarboxyamide + 5-Phospho-alpha-D-ribose 1-diphosphate (R04378, EC 2.4.2.7). Catalysed by adenine phosphoribosyltransferase: BCM40_09365.
Adenine => Hypoxanthine. Adenine + H2O <=> Hypoxanthine + Ammonia (R01244, EC 3.5.4.2). Catalysed by adenine deaminase: BCM40_11910, BCM40_12230.
Hypoxanthine => IMP. IMP + Diphosphate <=> Hypoxanthine + 5-Phospho-alpha-D-ribose 1-diphosphate (R01132, EC 2.4.2.8). Catalysed by hypoxanthine phosphoribosyltransferase: BCM40_15800.
Adenine <=> Deoxyadenosine. Deoxyadenosine + Orthophosphate <=> Adenine + 2-Deoxy-D-ribose 1-phosphate (R02557, EC 2.4.2.1). Catalysed by purine-nucleoside phosphorylase: BCM40_07155.
Deoxyadenosine => dAMP. ATP + Deoxyadenosine <=> ADP + dAMP (R02089, EC 2.7.1.76). Catalysed by deoxyadenosine/deoxycytidine kinase: BCM40_16035.
dAMP <=> dADP. ATP + dAMP <=> ADP + dADP (R01547, EC 2.7.4.3). Catalysed by adenylate kinase: BCM40_15365.
Deoxyinosine <=> Hypoxanthine. Deoxyinosine + Orthophosphate <=> Hypoxanthine + 2-Deoxy-D-ribose 1-phosphate (R02748, EC 2.4.2.1). Catalysed by purine-nucleoside phosphorylase: BCM40_07155.
AMP <=> Adenine. AMP + Diphosphate <=> Adenine + 5-Phospho-alpha-D-ribose 1-diphosphate (R00190, EC 2.4.2.7). Catalysed by adenine phosphoribosyltransferase: BCM40_09365.
Adenosine <=> Adenine. Adenosine + Orthophosphate <=> Adenine + alpha-D-Ribose 1-phosphate (R01561, EC 2.4.2.1). Catalysed by purine-nucleoside phosphorylase: BCM40_07155; purine-nucleoside/S-methyl-5'-thioadenosine phosphorylase / adenosine deaminase: BCM40_07500.
Xanthine => Xanthosine 5'-phosphate. Xanthosine 5'-phosphate + Diphosphate <=> Xanthine + 5-Phospho-alpha-D-ribose 1-diphosphate (R02142, EC 2.4.2.8). Catalysed by hypoxanthine phosphoribosyltransferase: BCM40_15800.
Xanthosine <=> Xanthine. Xanthosine + Orthophosphate <=> Xanthine + alpha-D-Ribose 1-phosphate (R02297, EC 2.4.2.1). Catalysed by purine-nucleoside phosphorylase: BCM40_07155.
P1,P4-Bis(5'-adenosyl)tetraphosphate => ADP. P1,P4-Bis(5'-adenosyl)tetraphosphate + H2O <=> 2 ADP (R00125, EC 3.6.1.41). Catalysed by bis(5'-nucleosyl)-tetraphosphatase (symmetrical): BCM40_09205.
ATP => 3',5'-Cyclic AMP. ATP <=> 3',5'-Cyclic AMP + Diphosphate (R00089, EC 4.6.1.1). Catalysed by adenylate cyclase: BCM40_15170.
GMP => IMP. IMP + Ammonia + NADP+ <=> GMP + NADPH + H+ (R01134, EC 1.7.1.7). Catalysed by GMP reductase: BCM40_07575.
Guanine => GMP. GMP + Diphosphate <=> Guanine + 5-Phospho-alpha-D-ribose 1-diphosphate (R01229, EC 2.4.2.8). Catalysed by hypoxanthine phosphoribosyltransferase: BCM40_15800.
dGTP => dGMP. dGTP + H2O <=> dGMP + Diphosphate (R01855, EC 3.6.1.-). Catalysed by XTP/dITP diphosphohydrolase: BCM40_09645.
Deoxyguanosine <=> dGMP. ATP + Deoxyguanosine <=> ADP + dGMP (R01967, EC 2.7.1.113). Catalysed by deoxyguanosine kinase: BCM40_16040.
dGMP <=> dGDP. ATP + dGMP <=> ADP + dGDP (R02090, EC 2.7.4.8). Catalysed by guanylate kinase: BCM40_05520.
N6-Succino-2-amino-2'-deoxyadenylate => dZMP. N6-Succino-2-amino-2'-deoxyadenylate <=> dZMP + Fumarate (R12851, EC 4.3.2.2). Catalysed by adenylosuccinate lyase: BCM40_11965.
dZMP => dZDP. dZMP + ATP <=> dZDP + ADP (R12852, EC 2.7.4.8). Catalysed by guanylate kinase: BCM40_05520.
dZDP => dZTP. dZDP + ATP <=> dZTP + ADP (R12853, EC 2.7.4.6). Catalysed by nucleoside-diphosphate kinase: BCM40_06305.
Deoxyguanosine <=> Guanine. Deoxyguanosine + Orthophosphate <=> Guanine + 2-Deoxy-D-ribose 1-phosphate (R01969, EC 2.4.2.1). Catalysed by purine-nucleoside phosphorylase: BCM40_07155.
GTP => Guanosine 3'-diphosphate 5'-triphosphate. ATP + GTP <=> AMP + Guanosine 3'-diphosphate 5'-triphosphate (R00429, EC 2.7.6.5). Catalysed by GTP diphosphokinase / guanosine-3',5'-bis(diphosphate) 3'-diphosphatase: BCM40_09355; GTP pyrophosphokinase: BCM40_04790.
Guanosine 3'-diphosphate 5'-triphosphate <=> Guanosine 3',5'-bis(diphosphate). Guanosine 3'-diphosphate 5'-triphosphate + H2O <=> Guanosine 3',5'-bis(diphosphate) + Orthophosphate (R03409, EC 3.6.1.11, 3.6.1.40). Catalysed by exopolyphosphatase / guanosine-5'-triphosphate,3'-diphosphate pyrophosphatase: BCM40_15985.
Guanosine 3',5'-bis(diphosphate) <=> GDP. Guanosine 3',5'-bis(diphosphate) + H2O <=> GDP + Diphosphate (R00336, EC 3.1.7.2). Catalysed by GTP diphosphokinase / guanosine-3',5'-bis(diphosphate) 3'-diphosphatase: BCM40_09355.
GTP => 3',5'-Cyclic GMP. GTP <=> 3',5'-Cyclic GMP + Diphosphate (R00434, EC 4.6.1.1). Catalysed by adenylate cyclase: BCM40_15170.
ITP => IDP. ITP + H2O <=> IDP + Orthophosphate (R00719, EC 3.6.1.73). Catalysed by inosine/xanthosine triphosphatase: yjjX (BCM40_10195).
IDP <=> ITP. ATP + IDP <=> ADP + ITP (R00722, EC 2.7.4.6). Catalysed by nucleoside-diphosphate kinase: BCM40_06305.
ITP => IMP. ITP + H2O <=> IMP + Diphosphate (R00720, EC 3.6.1.66). Catalysed by XTP/dITP diphosphohydrolase: BCM40_09645.
ADP-ribose => D-Ribose 5-phosphate. ADP-ribose + H2O <=> AMP + D-Ribose 5-phosphate (R01054, EC 3.6.1.13, 3.6.1.-). Catalysed by ADP-ribose diphosphatase: BCM40_06095.
alpha-D-Ribose 1-phosphate <=> D-Ribose 5-phosphate (R01057, EC 5.4.2.2, 5.4.2.7). Catalysed by phosphoglucomutase: BCM40_11380; phosphopentomutase: BCM40_06110.
XTP => Xanthosine 5'-phosphate. XTP + H2O <=> Xanthosine 5'-phosphate + Diphosphate (R02720, EC 3.6.1.66). Catalysed by XTP/dITP diphosphohydrolase: BCM40_09645.
dIDP <=> dITP. ATP + dIDP <=> ADP + dITP (R03530, EC 2.7.4.6). Catalysed by nucleoside-diphosphate kinase: BCM40_06305.
dITP => 2'-Deoxyinosine 5'-phosphate. dITP + H2O <=> 2'-Deoxyinosine 5'-phosphate + Diphosphate (R03531, EC 3.6.1.66). Catalysed by XTP/dITP diphosphohydrolase: BCM40_09645.
2',3'-Cyclic AMP => 3'-AMP. 2',3'-Cyclic AMP + H2O <=> 3'-AMP (R03537, EC 3.1.4.16). Catalysed by 2',3'-cyclic-nucleotide 2'-phosphodiesterase: BCM40_05950.
2',3'-Cyclic GMP => Guanosine 3'-phosphate. 2',3'-Cyclic GMP + H2O <=> Guanosine 3'-phosphate (R05135, EC 3.1.4.16). Catalysed by 2',3'-cyclic-nucleotide 2'-phosphodiesterase: BCM40_05950.
Sulfate => Adenylyl sulfate. ATP + Sulfate <=> Diphosphate + Adenylyl sulfate (R00529, EC 2.7.7.4). Catalysed by sulfate adenylyltransferase: BCM40_13305.
Adenylyl sulfate => 3'-Phosphoadenylyl sulfate. ATP + Adenylyl sulfate <=> ADP + 3'-Phosphoadenylyl sulfate (R00509, EC 2.7.1.25). Catalysed by adenylylsulfate kinase: BCM40_13295.

## Modules complete in this genome
De novo purine biosynthesis, PRPP + glutamine => IMP (M00048)
Adenine ribonucleotide biosynthesis, IMP => ADP,ATP (M00049)
Guanine ribonucleotide biosynthesis, IMP => GDP,GTP (M00050)
Deoxyribonucleotide biosynthesis, ADP/GDP/CDP/UDP => dATP/dGTP/dCTP/dUTP (M00053)
PRPP biosynthesis, ribose-5P => PRPP (M00005)
